# Arginine and proline metabolism - Cronobacter dublinensis
KEGG pathway cdm00330
Organism: Cronobacter dublinensis (Prokaryotes > Bacteria > Enterobacteria > Cronobacter)
Derived from the reference map by orthology, which does not show that the pathway is active here.
Class: Metabolism > Amino acid metabolism

## GABA biosynthesis, prokaryotes, putrescine => GABA (module M00136, complete in this genome)
Step 1: Putrescine => gamma-L-Glutamylputrescine. ATP + L-Glutamate + Putrescine <=> ADP + Orthophosphate + gamma-L-Glutamylputrescine (R07414, EC 6.3.1.11). Catalysed by gamma-glutamylputrescine synthase: AFK67_08765, AFK67_19615.
Step 2: gamma-L-Glutamylputrescine => gamma-Glutamyl-gamma-aminobutyraldehyde. gamma-L-Glutamylputrescine + H2O + Oxygen <=> gamma-Glutamyl-gamma-aminobutyraldehyde + Ammonia + Hydrogen peroxide (R07415, EC 1.4.3.-). Catalysed by gamma-glutamylputrescine oxidase: AFK67_08745.
Step 3: gamma-Glutamyl-gamma-aminobutyraldehyde => 4-(L-gamma-Glutamylamino)butanoate. gamma-Glutamyl-gamma-aminobutyraldehyde + NAD+ + H2O <=> 4-(L-gamma-Glutamylamino)butanoate + NADH + H+ (R07417, EC 1.2.1.99). Catalysed by 4-(gamma-glutamylamino)butanal dehydrogenase: AFK67_08750. Alternatively: gamma-Glutamyl-gamma-aminobutyraldehyde + NADP+ + H2O <=> 4-(L-gamma-Glutamylamino)butanoate + NADPH + H+ (R07418, EC 1.2.1.99). Catalysed by 4-(gamma-glutamylamino)butanal dehydrogenase: AFK67_08750.
Step 4: 4-(L-gamma-Glutamylamino)butanoate => 4-Aminobutanoate. 4-(L-gamma-Glutamylamino)butanoate + H2O <=> 4-Aminobutanoate + L-Glutamate (R07419, EC 3.5.1.94). Catalysed by gamma-glutamyl-gamma-aminobutyrate hydrolase: AFK67_08760, AFK67_13070.

## Arginine succinyltransferase pathway, arginine => glutamate (module M00879, complete in this genome)
Step 1: L-Arginine => N2-Succinyl-L-arginine. Succinyl-CoA + L-Arginine <=> CoA + N2-Succinyl-L-arginine (R00832, EC 2.3.1.109). Catalysed by arginine N-succinyltransferase: AFK67_08430.
Step 2: N2-Succinyl-L-arginine => N2-Succinyl-L-ornithine. N2-Succinyl-L-arginine + 2 H2O <=> N2-Succinyl-L-ornithine + CO2 + 2 Ammonia (R04189, EC 3.5.3.23). Catalysed by succinylarginine dihydrolase: AFK67_08440.
Step 3: N2-Succinyl-L-ornithine => N-Succinyl-L-glutamate 5-semialdehyde. N2-Succinyl-L-ornithine + 2-Oxoglutarate <=> N-Succinyl-L-glutamate 5-semialdehyde + L-Glutamate (R04217, EC 2.6.1.81). Catalysed by succinylornithine aminotransferase: AFK67_08425.
Step 4: N-Succinyl-L-glutamate 5-semialdehyde => N-Succinyl-L-glutamate. N-Succinyl-L-glutamate 5-semialdehyde + NAD+ + H2O <=> N-Succinyl-L-glutamate + NADH + H+ (R05049, EC 1.2.1.71). Catalysed by succinylglutamic semialdehyde dehydrogenase: astD (AFK67_08435).
Step 5: N-Succinyl-L-glutamate => L-Glutamate. N-Succinyl-L-glutamate + H2O <=> L-Glutamate + Succinate (R00411, EC 3.5.1.96). Catalysed by succinylglutamate desuccinylase: AFK67_08445.

## Polyamine biosynthesis, arginine => agmatine => putrescine => spermidine (module M00133, complete in this genome)
Step 1: L-Arginine => Agmatine. L-Arginine <=> Agmatine + CO2 (R00566, EC 4.1.1.19). Catalysed by arginine decarboxylase: AFK67_17055.
Step 2: Agmatine => Putrescine. Agmatine + H2O <=> Putrescine + Urea (R01157, EC 3.5.3.11). Catalysed by agmatinase: AFK67_17050.
Step 3: New starting compound: S-Adenosyl-L-methionine => S-Adenosylmethioninamine. S-Adenosyl-L-methionine + H+ <=> S-Adenosylmethioninamine + CO2 (R00178, EC 4.1.1.50). Catalysed by S-adenosylmethionine decarboxylase: AFK67_03800.
Step 4: S-Adenosylmethioninamine + Putrescine => Spermidine. S-Adenosylmethioninamine + Putrescine <=> 5'-Methylthioadenosine + Spermidine (R01920, EC 2.5.1.16). Catalysed by spermidine synthase: AFK67_03805.

## Proline biosynthesis, glutamate => proline (module M00015, complete in this genome)
Step 1: L-Glutamate => L-Glutamyl 5-phosphate. ATP + L-Glutamate <=> ADP + L-Glutamyl 5-phosphate (R00239, EC 2.7.2.11). Catalysed by glutamate 5-kinase: AFK67_04295.
Step 2: L-Glutamyl 5-phosphate => L-Glutamate 5-semialdehyde. L-Glutamate 5-semialdehyde + Orthophosphate + NADP+ <=> L-Glutamyl 5-phosphate + NADPH + H+ (R03313, EC 1.2.1.41). Catalysed by glutamate-5-semialdehyde dehydrogenase: AFK67_04300.
Step 3: L-Glutamate 5-semialdehyde <=> (S)-1-Pyrroline-5-carboxylate. L-Glutamate 5-semialdehyde <=> (S)-1-Pyrroline-5-carboxylate + H2O (R03314). Non-enzymatic.
Step 4: (S)-1-Pyrroline-5-carboxylate <=> L-Proline. L-Proline + NADP+ <=> (S)-1-Pyrroline-5-carboxylate + NADPH + H+ (R01251, EC 1.5.1.2). Catalysed by pyrroline-5-carboxylate reductase: AFK67_04810.

## Proline degradation, proline => glutamate (module M00970, complete in this genome)
Step 1: L-Proline => (S)-1-Pyrroline-5-carboxylate. L-Proline + Quinone <=> (S)-1-Pyrroline-5-carboxylate + Hydroquinone (R01253, EC 1.5.5.2). Catalysed by RHH-type transcriptional regulator, proline utilization regulon repressor / proline dehydrogenase / delta 1-pyrroline-5-carboxylate dehydrogenase: putA (AFK67_07595).
Step 2: (S)-1-Pyrroline-5-carboxylate <=> L-Glutamate 5-semialdehyde. L-Glutamate 5-semialdehyde <=> (S)-1-Pyrroline-5-carboxylate + H2O (R03314). Non-enzymatic.
Step 3: L-Glutamate 5-semialdehyde => L-Glutamate. L-Glutamate 5-semialdehyde + NADP+ + H2O <=> L-Glutamate + NADPH + H+ (R13148, EC 1.2.1.88). Catalysed by RHH-type transcriptional regulator, proline utilization regulon repressor / proline dehydrogenase / delta 1-pyrroline-5-carboxylate dehydrogenase: putA.

## Further reactions
(S)-1-Pyrroline-5-carboxylate <=> L-Proline. L-Proline + NAD+ <=> (S)-1-Pyrroline-5-carboxylate + NADH + H+ (R01248, EC 1.5.1.2). Catalysed by pyrroline-5-carboxylate reductase: AFK67_04810.
L-Ornithine => Putrescine. L-Ornithine <=> Putrescine + CO2 (R00670, EC 4.1.1.17). Catalysed by ornithine decarboxylase: AFK67_06220, AFK67_17520.
4-Aminobutyraldehyde => 4-Aminobutanoate. 4-Aminobutyraldehyde + NAD+ + H2O <=> 4-Aminobutanoate + NADH + H+ (R02549, EC 1.2.1.19). Catalysed by aminobutyraldehyde dehydrogenase: AFK67_09495.
Putrescine => N-Acetylputrescine. Acetyl-CoA + Putrescine <=> CoA + N-Acetylputrescine (R01154, EC 2.3.1.57). Catalysed by diamine N-acetyltransferase: AFK67_10200.
Putrescine => 4-Aminobutyraldehyde. Putrescine + 2-Oxoglutarate <=> 4-Aminobutyraldehyde + L-Glutamate (R01155, EC 2.6.1.82). Catalysed by putrescine aminotransferase: AFK67_02545.
Spermidine => 4-Aminobutyraldehyde. Spermidine + Oxygen + H2O <=> 1,3-Diaminopropane + 4-Aminobutyraldehyde + Hydrogen peroxide (R01914, EC 1.5.99.6). Catalysed by spermidine dehydrogenase: AFK67_09545.
Spermidine => 4-Aminobutyraldehyde. Spermidine + Acceptor + H2O <=> 1,3-Diaminopropane + 4-Aminobutyraldehyde + Reduced acceptor (R01915, EC 1.5.99.6). Catalysed by spermidine dehydrogenase: AFK67_09545.
Creatinine => N-Methylhydantoin. Creatinine + H2O <=> N-Methylhydantoin + Ammonia (R02922, EC 3.5.4.21). Catalysed by cytosine/creatinine deaminase: AFK67_02945.
L-Glutamate 5-semialdehyde => L-Glutamate. L-Glutamate 5-semialdehyde + NAD+ + H2O <=> L-Glutamate + NADH + H+ (R00245, EC 1.2.1.88). Catalysed by RHH-type transcriptional regulator, proline utilization regulon repressor / proline dehydrogenase / delta 1-pyrroline-5-carboxylate dehydrogenase: putA.
(S)-1-Pyrroline-5-carboxylate => L-Glutamate. (S)-1-Pyrroline-5-carboxylate + NAD+ + 2 H2O <=> L-Glutamate + NADH + H+ (R00707, EC 1.2.1.88). Catalysed by RHH-type transcriptional regulator, proline utilization regulon repressor / proline dehydrogenase / delta 1-pyrroline-5-carboxylate dehydrogenase: putA.
L-1-Pyrroline-3-hydroxy-5-carboxylate => Hydroxyproline. Hydroxyproline + NAD+ <=> L-1-Pyrroline-3-hydroxy-5-carboxylate + NADH + H+ (R03291, EC 1.5.1.2). Catalysed by pyrroline-5-carboxylate reductase: AFK67_04810.
L-1-Pyrroline-3-hydroxy-5-carboxylate => Hydroxyproline. Hydroxyproline + NADP+ <=> L-1-Pyrroline-3-hydroxy-5-carboxylate + NADPH + H+ (R03293, EC 1.5.1.2). Catalysed by pyrroline-5-carboxylate reductase: AFK67_04810.
L-4-Hydroxyglutamate semialdehyde => L-erythro-4-Hydroxyglutamate. L-erythro-4-Hydroxyglutamate + NADH + H+ <=> L-4-Hydroxyglutamate semialdehyde + NAD+ + H2O (R05051, EC 1.2.1.88). Catalysed by RHH-type transcriptional regulator, proline utilization regulon repressor / proline dehydrogenase / delta 1-pyrroline-5-carboxylate dehydrogenase: putA.
L-erythro-4-Hydroxyglutamate => (4R)-4-Hydroxy-2-oxoglutarate. L-erythro-4-Hydroxyglutamate + 2-Oxoglutarate <=> (4R)-4-Hydroxy-2-oxoglutarate + L-Glutamate (R05052, EC 2.6.1.1). Catalysed by aspartate aminotransferase: AFK67_07320.
L-1-Pyrroline-3-hydroxy-5-carboxylate => L-erythro-4-Hydroxyglutamate. L-1-Pyrroline-3-hydroxy-5-carboxylate + NAD+ + 2 H2O <=> L-erythro-4-Hydroxyglutamate + NADH + H+ (R04444, EC 1.2.1.88). Catalysed by RHH-type transcriptional regulator, proline utilization regulon repressor / proline dehydrogenase / delta 1-pyrroline-5-carboxylate dehydrogenase: putA.
L-1-Pyrroline-3-hydroxy-5-carboxylate => L-erythro-4-Hydroxyglutamate. L-1-Pyrroline-3-hydroxy-5-carboxylate + NADP+ + 2 H2O <=> L-erythro-4-Hydroxyglutamate + NADPH + H+ (R04445, EC 1.2.1.88). Catalysed by RHH-type transcriptional regulator, proline utilization regulon repressor / proline dehydrogenase / delta 1-pyrroline-5-carboxylate dehydrogenase: putA.

## Modules complete in this genome
Polyamine biosynthesis, arginine => agmatine => putrescine => spermidine (M00133)
GABA biosynthesis, prokaryotes, putrescine => GABA (M00136)
Proline biosynthesis, glutamate => proline (M00015)
Arginine succinyltransferase pathway, arginine => glutamate (M00879)
Proline degradation, proline => glutamate (M00970)
